Organism: Kordiimonas lacus. Proteins placed by automatic annotation (unreviewed entries).

Sub-pathway: (R)-pantoate from 3-methyl-2-oxobutanoate
Step 1 of 2: 3-methyl-2-oxobutanoate hydroxymethyltransferase (EC 2.1.2.11). Genes: panB (SAMN04488071_1211, A0A1G6WV81)
  (6R)-5,10-methylene-5,6,7,8-tetrahydrofolate + 3-methyl-2-oxobutanoate + H2O = 2-dehydropantoate + (6S)-5,6,7,8-tetrahydrofolate [RHEA:11824]

Sub-pathway: beta-alanine from L-aspartate
Step 1 of 1: aspartate 1-decarboxylase (EC 4.1.1.11). Genes: panD (SAMN04488071_0809, A0A1G6VPJ6)
  L-aspartate + H(+) = beta-alanine + CO2 [RHEA:19497]

Sub-pathway: (R)-pantothenate from (R)-pantoate and beta-alanine
Step 1 of 1: pantoate--beta-alanine ligase (AMP-forming) (EC 6.3.2.1). Genes: panC (SAMN04488071_2626, A0A1G7C3N0)
  (R)-pantoate + beta-alanine + ATP = (R)-pantothenate + AMP + diphosphate + H(+) [RHEA:10912]

Pathway: (R)-pantothenate biosynthesis (cofactor biosynthesis) in Kordiimonas lacus.
